Organism: Homo sapiens

Components:
- CLPTM1 (Putative lipid scramblase CLPTM1, UniProt O96005)
- SRD5A2 (3-oxo-5-alpha-steroid 4-dehydrogenase 2, UniProt P31213)
- SLC10A2 (Ileal sodium/bile acid cotransporter, UniProt Q12908)
- ODF4 (Outer dense fiber protein 4, UniProt Q2M2E3)
- ROBO1 (Roundabout homolog 1, UniProt Q9Y6N7)

hu.MAP: huMAP3_14544.1
Evidence: machine learning method evidence used in automatic assertion (ECO:0008004)

Complex: Predicted complex CLPTM1-ODF4-ROBO1-SLC10A2 and others
Complex Portal accession: CPX-21547